Cellular respiration > oxidative phosphorylation > alternative NAD(P)H dehydrogenase activities > type-II NAD(P)H dehydrogenase activities
Citrus clementina, MapMan bin assignment (PLAZA 5.0)

Identifier: 2.4.2.1
Parent bin: Cellular respiration > oxidative phosphorylation > alternative NAD(P)H dehydrogenase activities
Child terms with annotated genes: Cellular respiration > oxidative phosphorylation > alternative NAD(P)H dehydrogenase activities > type-II NAD(P)H dehydrogenase activities > NAD(P)H dehydrogenase (NDA) (2); Cellular respiration > oxidative phosphorylation > alternative NAD(P)H dehydrogenase activities > type-II NAD(P)H dehydrogenase activities > NAD(P)H dehydrogenase (NDB) (3); Cellular respiration > oxidative phosphorylation > alternative NAD(P)H dehydrogenase activities > type-II NAD(P)H dehydrogenase activities > NAD(P)H dehydrogenase (NDC) (1)

Cellular respiration > oxidative phosphorylation > alternative NAD(P)H dehydrogenase activities > type-II NAD(P)H dehydrogenase activities > NAD(P)H dehydrogenase (NDA) (2):
LOC18034307, LOC18052669

Cellular respiration > oxidative phosphorylation > alternative NAD(P)H dehydrogenase activities > type-II NAD(P)H dehydrogenase activities > NAD(P)H dehydrogenase (NDB) (3):
- LOC18052795 (external alternative NAD(P)H-ubiquinone oxidoreductase B1, mitochondrial)
- LOC18052164 (external alternative NAD(P)H-ubiquinone oxidoreductase B2, mitochondrial)
- LOC18052797 (external alternative NAD(P)H-ubiquinone oxidoreductase B4, mitochondrial)

Cellular respiration > oxidative phosphorylation > alternative NAD(P)H dehydrogenase activities > type-II NAD(P)H dehydrogenase activities > NAD(P)H dehydrogenase (NDC) (1):
LOC18040309
